UDP-N-acetyl-alpha-D-glucosamine biosynthesis in Corynebacterium phoceense

Class: Nucleotide-sugar biosynthesis. Proteins placed by automatic annotation (unreviewed entries).

Sub-pathway: UDP-N-acetyl-alpha-D-glucosamine from N-acetyl-alpha-D-glucosamine 1-phosphate
Step 1 of 1: UDP-N-acetylglucosamine diphosphorylase (EC 2.7.7.23); glucosamine-1-phosphate N-acetyltransferase (EC 2.3.1.157). Genes: glmU (EJK80_09785, A0A540R5D9)
  N-acetyl-alpha-D-glucosamine 1-phosphate + UTP + H(+) = UDP-N-acetyl-alpha-D-glucosamine + diphosphate [RHEA:13509]
  alpha-D-glucosamine 1-phosphate + acetyl-CoA = N-acetyl-alpha-D-glucosamine 1-phosphate + CoA + H(+) [RHEA:13725]
